EMBL GEMs Paludisphaera borealis PX4: Murein Recycling
Organism: Paludisphaera borealis PX4
5 reactions and 2 genes.
The model file names no subsystems; reactions are grouped by the subsystem or pathway that their identifiers have in BiGG, VMH, KEGG or MetaCyc, so a group may be only a fragment of its pathway.

1. GlcNAc-anhMurNAc transport in via proton symport (periplasm) (AGMt2pp)
   N-Acetyl-D-glucosamine(anhydrous)N-Acetylmuramic acid [periplasm] + H+ [periplasm] => N-Acetyl-D-glucosamine(anhydrous)N-Acetylmuramic acid [cytosol] + H+ [cytosol]

2. N-Acetyl-D-glucosamine(anhydrous)N-Acetylmuramyl beta -1,4-N-acetylglucosaminidase (AGMH)
   N-Acetyl-D-glucosamine(anhydrous)N-Acetylmuramic acid + H2O => N-Acetyl-D-glucosamine + 1,6-anhydrous-N-Acetylmuramate  (cytosol)
   Genes: WP_076349763.1

3. N-acetylglucosamine kinase (ACGAMK), EC 2.7.1.59
   N-Acetyl-D-glucosamine + ATP => N-Acetyl-D-glucosamine 6-phosphate + ADP + H+  (cytosol)

4. 1,6-anhydrous-N-Acetylmuramate kinase (ANHMK)
   1,6-anhydrous-N-Acetylmuramate + ATP + H2O => N-acetylmuramate 6-phosphate + ADP + H+  (cytosol)

5. D-alanine-D-alanine dipeptidase (ALAALAD), EC 3.4.13.22
   D-Alanyl-D-alanine + H2O => 2 D-Alanine  (cytosol)
   Genes: WP_076346741.1